L-phenylalanine biosynthesis in Chitinophaga oryziterrae

Class: Amino-acid biosynthesis. Proteins placed by automatic annotation (unreviewed entries).

Sub-pathway: phenylpyruvate from prephenate
Step 1 of 1: prephenate dehydratase (EC 4.2.1.51). Genes: GO495_10300 (A0A6N8J8P2)
  prephenate + H(+) = 3-phenylpyruvate + CO2 + H2O [RHEA:21648]
